One subsystem of AGORA2 Enterococcus hirae ATCC 9790, a genome-scale metabolic model of Enterococcus hirae ATCC 9790, version 2.01: 7 reactions and 12 genes.

1. b-galactosidase, EC 3.2.1.23
   H2O + Lactose -> D-Galactose + D-glucose  (cytosol)
   Genes: g.27747.CDS.2173 or g.27747.CDS.2066
   MetaNetX MNXR93705

2. Galactokinase, EC 2.7.1.6
   ATP + D-Galactose -> ADP + D-galactopyranose 1-phosphate + H+  (cytosol)
   Genes: g.27747.CDS.1400
   MetaNetX MNXR32659

3. Galactose-1-Phosphate Uridylyltransferase, EC 2.7.7.10, 2.7.7.64
   D-galactopyranose 1-phosphate + H+ + UTP <-> Diphosphate + UDP-D-galactose(2-)  (cytosol)
   Genes: g.27747.CDS.1026
   Rhea 14212; KEGG R00502; MetaNetX MNXR100014

4. UDPglucose 4-Epimerase, EC 5.1.3.2
   UDPglucose <-> UDP-D-galactose(2-)  (cytosol)
   Genes: g.27747.CDS.1582 or g.27747.CDS.62 or g.27747.CDS.700
   KEGG R00291; MetaNetX MNXR105057

5. UDPglucose-Hexose-1-Phosphate Uridylyltransferase, EC 2.7.7.12
   D-galactopyranose 1-phosphate + UDPglucose <-> D-Glucose 1-phosphate + UDP-D-galactose(2-)  (cytosol)
   KEGG R00955; MetaNetX MNXR105090

6. UTP-Glucose-1-Phosphate Uridylyltransferase, EC 2.7.7.9
   D-Glucose 1-phosphate + H+ + UTP <-> Diphosphate + UDPglucose  (cytosol)
   Genes: g.27747.CDS.1122 or g.27747.CDS.1769
   MetaNetX MNXR69105

7. Tagatose-bisphosphate aldolase, EC 4.1.2.40
   D-Tagatose 1,6-biphosphate <-> Dihydroxyacetone phosphate + Glyceraldehyde 3-phosphate  (cytosol)
   Genes: g.27747.CDS.2635 or g.27747.CDS.968 or g.27747.CDS.538
   MetaNetX MNXR51075

Subsystem: Galactose metabolism